L-isoleucine biosynthesis in Gracilinema caldarium DSM 7334

Class: Amino-acid biosynthesis. Proteins placed by automatic annotation (unreviewed entries).

Sub-pathway: 2-oxobutanoate from pyruvate
Step 1 of 3: (R)-citramalate synthase (EC 2.3.3.21). Genes: Spica_2674 (F8EZP7)
  pyruvate + acetyl-CoA + H2O = (3R)-citramalate + CoA + H(+) [RHEA:19045]

Sub-pathway: L-isoleucine from 2-oxobutanoate
Step 1 of 4: acetolactate synthase (EC 2.2.1.6). Genes: Spica_2671 (F8EZP4), Spica_2677 (F8EZQ0), Spica_2690 (F8EZR3), Spica_2691 (F8EZR4)
  2 pyruvate + H(+) = (2S)-2-acetolactate + CO2 [RHEA:25249]
Step 2 of 4: ketol-acid reductoisomerase (NADP(+)) (EC 1.1.1.86); ketol-acid reductoisomerase [NAD(P)(+)] (EC 1.1.1.383). Genes: ilvC (Spica_2676, F8EZP9)
  (2R)-2,3-dihydroxy-3-methylbutanoate + NADP(+) = (2S)-2-acetolactate + NADPH + H(+) [RHEA:22068]
  (2R,3R)-2,3-dihydroxy-3-methylpentanoate + NADP(+) = (S)-2-ethyl-2-hydroxy-3-oxobutanoate + NADPH + H(+) [RHEA:13493]
Step 3 of 4: dihydroxy-acid dehydratase (EC 4.2.1.9). Genes: ilvD (Spica_2672, F8EZP5), ilvD (Spica_2687, F8EZR0)
  (2R)-2,3-dihydroxy-3-methylbutanoate = 3-methyl-2-oxobutanoate + H2O [RHEA:24809]
  (2R,3R)-2,3-dihydroxy-3-methylpentanoate = (S)-3-methyl-2-oxopentanoate + H2O [RHEA:27694]
Step 4 of 4: branched-chain-amino-acid transaminase (EC 2.6.1.42). Genes: Spica_2392 (F8F3Y3)
  L-leucine + 2-oxoglutarate = 4-methyl-2-oxopentanoate + L-glutamate [RHEA:18321]
  L-valine + 2-oxoglutarate = 3-methyl-2-oxobutanoate + L-glutamate [RHEA:24813]
  L-isoleucine + 2-oxoglutarate = (S)-3-methyl-2-oxopentanoate + L-glutamate [RHEA:24801]
